# Amino sugar and nucleotide sugar metabolism - Solea solea (common sole)
KEGG pathway ssoe00520
Organism: Solea solea (common sole) (Eukaryotes > Animals > Fishes > other Teleostei)
Genes are placed on KEGG's reference pathway by orthology. The organism may not use every step.
Class: Metabolism > Glycan biosynthesis and metabolism

## UDP-GlcNAc biosynthesis, eukaryotes, Fru-6P => UDP-GlcNAc (module M00892, complete in this genome)
1) D-Fructose 6-phosphate => D-Glucosamine 6-phosphate. L-Glutamine + D-Fructose 6-phosphate <=> L-Glutamate + D-Glucosamine 6-phosphate (R00768, EC 2.6.1.16). Catalysed by glutamine---fructose-6-phosphate transaminase (isomerizing): gfpt1 (131464068), gfpt2 (131472875).
2) D-Glucosamine 6-phosphate => N-Acetyl-D-glucosamine 6-phosphate. Acetyl-CoA + D-Glucosamine 6-phosphate <=> CoA + N-Acetyl-D-glucosamine 6-phosphate (R02058, EC 2.3.1.4). Catalysed by glucosamine-phosphate N-acetyltransferase: gnpnat1 (131459926).
3) N-Acetyl-D-glucosamine 6-phosphate <=> N-Acetyl-alpha-D-glucosamine 1-phosphate (R08193, EC 5.4.2.3). Catalysed by phosphoacetylglucosamine mutase: pgm3 (131443983).
4) N-Acetyl-alpha-D-glucosamine 1-phosphate => UDP-N-acetyl-alpha-D-glucosamine. UTP + N-Acetyl-alpha-D-glucosamine 1-phosphate <=> Diphosphate + UDP-N-acetyl-alpha-D-glucosamine (R00416, EC 2.7.7.23). Catalysed by UDP-N-acetylglucosamine/UDP-N-acetylgalactosamine diphosphorylase: uap1l1 (131445936), uap1 (131466078).

## UDP-Glc biosynthesis, Glc => UDP-Glc (module M00549, complete in this genome)
1) alpha-D-Glucose => alpha-D-Glucose 6-phosphate. ATP + alpha-D-Glucose <=> ADP + alpha-D-Glucose 6-phosphate (R01786, EC 2.7.1.1, 2.7.1.2). Catalysed by hexokinase: 131449241, 131460085, 131460086, hk2 (131464457), 131466929; glucokinase: gck (131464591).
2) alpha-D-Glucose 6-phosphate <=> D-Glucose 1-phosphate. D-Glucose 1-phosphate <=> alpha-D-Glucose 6-phosphate (R00959, EC 5.4.2.2). Catalysed by phosphoglucomutase: pgm1 (131465427), 131469572; phosphoglucomutase / phosphopentomutase: pgm2 (131467689).
3) D-Glucose 1-phosphate <=> UDP-glucose. UTP + D-Glucose 1-phosphate <=> Diphosphate + UDP-glucose (R00289, EC 2.7.7.9). Catalysed by UTP--glucose-1-phosphate uridylyltransferase: 131467639, ugp2b (131474054).

## GDP-Man biosynthesis, Man => GDP-Man (module M01015, complete in this genome)
1) D-Mannose => D-Mannose 6-phosphate. ATP + D-Mannose <=> ADP + D-Mannose 6-phosphate (R01326, EC 2.7.1.1). Catalysed by hexokinase: 131449241, 131460085, 131460086, hk2, 131466929.
2) D-Mannose 6-phosphate <=> D-Mannose 1-phosphate (R01818, EC 5.4.2.8). Catalysed by phosphomannomutase: pmm2 (131466622), pmm1 (131475373).
3) D-Mannose 1-phosphate <=> GDP-mannose. GTP + D-Mannose 1-phosphate <=> Diphosphate + GDP-mannose (R00885, EC 2.7.7.13). Catalysed by mannose-1-phosphate guanylyltransferase: gmppaa (131451109), gmppb (131460671).

## UDP-Gal biosynthesis, Gal => UDP-Gal (module M00554, complete in this genome)
1) alpha-D-Galactose => alpha-D-Galactose 1-phosphate. ATP + alpha-D-Galactose <=> ADP + alpha-D-Galactose 1-phosphate (R01092, EC 2.7.1.6). Catalysed by galactokinase: galk1 (131448395).
2) alpha-D-Galactose 1-phosphate <=> UDP-alpha-D-galactose. UDP-glucose + alpha-D-Galactose 1-phosphate <=> D-Glucose 1-phosphate + UDP-alpha-D-galactose (R00955, EC 2.7.7.12). Catalysed by UDPglucose--hexose-1-phosphate uridylyltransferase: galt (131445801).

## GDP-L-Fuc biosynthesis, L-Fuc => GDP-L-Fuc (module M01001, complete in this genome)
1) L-Fucose => L-Fucose 1-phosphate. ATP + L-Fucose <=> ADP + L-Fucose 1-phosphate (R03161, EC 2.7.1.52). Catalysed by fucokinase: 131469599.
2) L-Fucose 1-phosphate <=> GDP-L-fucose. GTP + L-Fucose 1-phosphate <=> Diphosphate + GDP-L-fucose (R01951, EC 2.7.7.30). Catalysed by fucose-1-phosphate guanylyltransferase: fpgt (131465613).

## UDP-Xyl/L-Ara biosynthesis, UDP-Glc => UDP-Xyl => UDP-L-Ala (module M00997, partly present)
1) UDP-glucose => UDP-glucuronate. UDP-glucose + H2O + 2 NAD+ <=> UDP-glucuronate + 2 NADH + 2 H+ (R00286, EC 1.1.1.22). Catalysed by UDPglucose 6-dehydrogenase: ugdh (131466667).
2) UDP-glucuronate => UDP-D-xylose. UDP-glucuronate <=> UDP-D-xylose + CO2 (R01384, EC 4.1.1.35). Catalysed by UDP-glucuronate decarboxylase: uxs1 (131455526).
3) UDP-D-xylose <=> UDP-L-arabinose. Reaction R01473. No gene is listed for this step.

## Further reactions
  N-Acetyl-alpha-D-galactosamine 1-phosphate <=> UDP-N-acetyl-D-galactosamine. UTP + N-Acetyl-alpha-D-galactosamine 1-phosphate <=> Diphosphate + UDP-N-acetyl-D-galactosamine (R10183, EC 2.7.7.83). Catalysed by UDP-N-acetylglucosamine/UDP-N-acetylgalactosamine diphosphorylase: uap1l1, uap1.
  N-Acetyl-D-glucosamine => N-Acetyl-D-glucosamine 6-phosphate. ATP + N-Acetyl-D-glucosamine <=> ADP + N-Acetyl-D-glucosamine 6-phosphate (R01201, EC 2.7.1.59). Catalysed by N-acetylglucosamine kinase: nagk (131456736).
  D-Fructose 6-phosphate <=> D-Mannose 6-phosphate. D-Mannose 6-phosphate <=> D-Fructose 6-phosphate (R00772, EC 5.3.1.8). Catalysed by mannose-6-phosphate isomerase: mpi (131470569).
  UDP-glucose <=> UDP-alpha-D-galactose (R00291, EC 5.1.3.2). Catalysed by UDP-glucose 4-epimerase: gale (131444767).
  D-Glucuronate => D-Glucuronate 1-phosphate. ATP + D-Glucuronate <=> ADP + D-Glucuronate 1-phosphate (R01476, EC 2.7.1.43). Catalysed by glucuronokinase: gkup (131462373).
  D-Glucosamine 6-phosphate => D-Fructose 6-phosphate. D-Glucosamine 6-phosphate + H2O <=> D-Fructose 6-phosphate + Ammonia (R00765, EC 3.5.99.6). Catalysed by glucosamine-6-phosphate deaminase: 131445335, gnpda1 (131472629).
  UDP-N-acetyl-alpha-D-glucosamine => Chitin. UDP-N-acetyl-alpha-D-glucosamine + Chitin <=> UDP + Chitin (R02335, EC 2.4.1.16). Catalysed by chitin synthase: 131447783, 131447943, chs1 (131460084).
  Chitin => N-Acetyl-D-glucosamine. Chitin + H2O <=> N-Acetyl-D-glucosamine + Chitin (R01206, EC 3.2.1.14). Catalysed by chitinase: 131460729, 131461331, 131461332, 131468029, 131468031, 131468284.
  N-Acetyl-D-glucosamine <=> N-Acetyl-D-mannosamine (R01207, EC 5.1.3.8). Catalysed by N-acylglucosamine 2-epimerase: renbp (131468187).
  N-Acetyl-D-mannosamine => N-Acetyl-D-mannosamine 6-phosphate. ATP + N-Acetyl-D-mannosamine <=> ADP + N-Acetyl-D-mannosamine 6-phosphate (R02705, EC 2.7.1.60). Catalysed by bifunctional UDP-N-acetylglucosamine 2-epimerase / N-acetylmannosamine kinase: gne (131466874).
  N-Acetyl-D-glucosamine 6-phosphate => D-Glucosamine 6-phosphate. N-Acetyl-D-glucosamine 6-phosphate + H2O <=> D-Glucosamine 6-phosphate + Acetate (R02059, EC 3.5.1.25). Catalysed by N-acetylglucosamine-6-phosphate deacetylase: amdhd2 (131475754).
  D-Glucosamine => D-Glucosamine 6-phosphate. ATP + D-Glucosamine <=> ADP + D-Glucosamine 6-phosphate (R01961, EC 2.7.1.1). Catalysed by hexokinase: 131449241, 131460085, 131460086, hk2, 131466929.
  Chitin => Chitobiose. Chitin + H2O <=> Chitobiose + Chitin (R02334, EC 3.2.1.14). Catalysed by chitinase: 131460729, 131461331, 131461332, 131468029, 131468031, 131468284.
  Chitobiose => N-Acetyl-D-glucosamine. Chitobiose + H2O <=> 2 N-Acetyl-D-glucosamine (R00022, EC 3.2.1.52). Catalysed by hexosaminidase: hexb (131446078).
  alpha-D-Glucose 6-phosphate <=> beta-D-Fructose 6-phosphate (R02740, EC 5.3.1.9). Catalysed by glucose-6-phosphate isomerase: gpib (131459585), gpia (131469897).
  alpha-D-Glucose 6-phosphate <=> D-Fructose 6-phosphate (R13199, EC 5.3.1.9). Catalysed by glucose-6-phosphate isomerase: gpib, gpia.
  D-Fructose => D-Fructose 6-phosphate. ATP + D-Fructose <=> ADP + D-Fructose 6-phosphate (R00760, EC 2.7.1.1). Catalysed by hexokinase: 131449241, 131460085, 131460086, hk2, 131466929.
  N-Acetyl-D-galactosamine => N-Acetyl-alpha-D-galactosamine 1-phosphate. N-Acetyl-D-galactosamine + ATP <=> N-Acetyl-alpha-D-galactosamine 1-phosphate + ADP (R08967, EC 2.7.1.157). Catalysed by N-acetylgalactosamine kinase: galk2 (131469436).

## Modules complete in this genome
  UDP-Glc biosynthesis, Glc => UDP-Glc (M00549)
  UDP-Gal biosynthesis, Gal => UDP-Gal (M00554)
  UDP-GlcNAc biosynthesis, eukaryotes, Fru-6P => UDP-GlcNAc (M00892)
  UDP-GlcNAc biosynthesis, GlcNAc => UDP-GlcNAc (M01003)
  GDP-Man biosynthesis, Man => GDP-Man (M01015)
  GDP-L-Fuc biosynthesis, L-Fuc => GDP-L-Fuc (M01001)
  GDP-Man biosynthesis, Fru-6P => GDP-Man (M01000)
